Organism: Oceanipulchritudo coccoides. Proteins placed by automatic annotation (unreviewed entries).

Sub-pathway: 5-phospho-alpha-D-ribose 1-diphosphate from D-ribose 5-phosphate (route I)
Step 1 of 1: ribose-phosphate diphosphokinase (EC 2.7.6.1). Genes: prs (G0Q06_02830, A0A6B2M0W5)
  D-ribose 5-phosphate + ATP = 5-phospho-alpha-D-ribose 1-diphosphate + AMP + H(+) [RHEA:15609]

Pathway: 5-phospho-alpha-D-ribose 1-diphosphate biosynthesis (metabolic intermediate biosynthesis) in Oceanipulchritudo coccoides.
